PlantSEED subsystem: Starch biosynthesis

Organism: Eutrema salsugineum. PlantSEED functional roles with their genes and reactions; genes were assigned by protein similarity to curated Arabidopsis enzymes.

Glucose-1-phosphate adenylyltransferase (EC 2.7.7.27)
  genes: Thhalv10024927m, Thhalv10009542m, Thhalv10007379m, Thhalv10000141m, Thhalv10002570m, Thhalv10003993m, Thhalv10013265m
  ATP + H+ + Glucose-1-phosphate <=> PPi + ADPglucose
Starch synthase, ADP-glucose transglucosylase (EC 2.4.1.21)
  genes: Thhalv10003782m, Thhalv10020091m, Thhalv10006631m, Thhalv10024297m, Thhalv10007089m
  ADP => ADPglucose
Phosphoglucomutase (EC 5.4.2.2)
  genes: Thhalv10018328m, Thhalv10007178m, Thhalv10012968m
  Glucose-1-phosphate <=> alpha-D-Glucose 6-phosphate
Glucose-6-phosphate isomerase (EC 5.3.1.9)
  genes: Thhalv10024695m, Thhalv10003173m
  beta-D-Glucose 6-phosphate <=> D-fructose-6-phosphate
  alpha-D-Glucose 6-phosphate <=> beta-D-Fructose 6-phosphate
1,4-alpha-glucan (starch) branching enzyme, GH-13-type (EC 2.4.1.18)
  genes: Thhalv10020019m, Thhalv10012679m, Thhalv10016249m
  1-4-alpha-D-Glucan <=> Starch

Class: Carbohydrates

MetaCyc pathways covered: starch biosynthesis